Fatty Acid Degradation in Tetrasphaera elongata Lp2
Subsystem of EMBL GEMs Tetrasphaera elongata Lp2, a genome-scale metabolic model of Tetrasphaera elongata Lp2. It holds 3 reactions and 5 genes.
The model file names no subsystems; reactions are grouped by the subsystem or pathway that their identifiers have in BiGG, VMH, KEGG or MetaCyc, so a group may be only a fragment of its pathway.

- Crotonoyl-CoA + H+ + NADH => Butanoyl-CoA + NAD+ in the cytosol. Acyl-CoA dehydrogenase (butanoyl-CoA) (EC 1.3.99.2), encoded by WP_010849125.1 or WP_010850019.1 or WP_040752966.1.
- H+ + Trans-Hex-2-enoyl-CoA + NADH => Hexanoyl-CoA (n-C6:0CoA) + NAD+ in the cytosol. Acyl-CoA dehydrogenase (hexanoyl-CoA) (EC 1.3.1.44), encoded by WP_010850019.1 or WP_040752966.1.
- ATP + CoA + Tetradecanoate (n-C14:0) => AMP + Diphosphate + Tetradecanoyl-CoA (n-C14:0CoA) in the cytosol. Fatty acid  CoA ligase  tetradecanoate, encoded by WP_010850264.1 or WP_010850547.1.